Organism: Medicago truncatula
Source: MapMan bin assignment (PLAZA 5.0)

Genes assigned to this bin (2):
- Medtr4g105450
- Medtr4g105460

MapMan bin: Photosynthesis > photophosphorylation > photosystem II > assembly > thylakoid biogenesis factor (CPSFL1)
Identifier: 1.1.1.3.25
Parent bin: Photosynthesis > photophosphorylation > photosystem II > assembly
